Organism: Pseudorhizobium banfieldiae. Proteins placed by automatic annotation (unreviewed entries).

Sub-pathway: IMP from 5-formamido-1-(5-phospho-D-ribosyl)imidazole-4-carboxamide
Step 1 of 1: IMP cyclohydrolase (EC 3.5.4.10); phosphoribosylaminoimidazolecarboxamide formyltransferase (EC 2.1.2.3). Genes: purH (NT26_3805, L0NMH8)
  IMP + H2O = 5-formamido-1-(5-phospho-D-ribosyl)imidazole-4-carboxamide [RHEA:18445]
  (6R)-10-formyltetrahydrofolate + 5-amino-1-(5-phospho-beta-D-ribosyl)imidazole-4-carboxamide = 5-formamido-1-(5-phospho-D-ribosyl)imidazole-4-carboxamide + (6S)-5,6,7,8-tetrahydrofolate [RHEA:22192]

Sub-pathway: N(1)-(5-phospho-D-ribosyl)glycinamide from 5-phospho-alpha-D-ribose 1-diphosphate
Step 1 of 2: amidophosphoribosyltransferase (EC 2.4.2.14). Genes: purF (NT26_1107, L0NDE2)
  5-phospho-beta-D-ribosylamine + L-glutamate + diphosphate = 5-phospho-alpha-D-ribose 1-diphosphate + L-glutamine + H2O [RHEA:14905]
Step 2 of 2: phosphoribosylamine--glycine ligase (EC 6.3.4.13). Genes: purD (NT26_0464, L0NAW0)
  5-phospho-beta-D-ribosylamine + glycine + ATP = N(1)-(5-phospho-beta-D-ribosyl)glycinamide + ADP + phosphate + H(+) [RHEA:17453]

Sub-pathway: N(2)-formyl-N(1)-(5-phospho-D-ribosyl)glycinamide from N(1)-(5-phospho-D-ribosyl)glycinamide (10-formyl THF route)
Step 1 of 1: phosphoribosylglycinamide formyltransferase 1 (EC 2.1.2.2). Genes: purN (NT26_1166, L0NCU8)
  N(1)-(5-phospho-beta-D-ribosyl)glycinamide + (6R)-10-formyltetrahydrofolate = N(2)-formyl-N(1)-(5-phospho-beta-D-ribosyl)glycinamide + (6S)-5,6,7,8-tetrahydrofolate + H(+) [RHEA:15053]

Sub-pathway: 5-amino-1-(5-phospho-D-ribosyl)imidazole from N(2)-formyl-N(1)-(5-phospho-D-ribosyl)glycinamide
Step 1 of 2: phosphoribosylformylglycinamidine synthase (EC 6.3.5.3). Genes: purS (NT26_1879, L0NET4), purL (NT26_1883, L0NH31)
  N(2)-formyl-N(1)-(5-phospho-beta-D-ribosyl)glycinamide + L-glutamine + ATP + H2O = 2-formamido-N(1)-(5-O-phospho-beta-D-ribosyl)acetamidine + L-glutamate + ADP + phosphate + H(+) [RHEA:17129]
Step 1 of 2: phosphoribosylformylglycinamidine synthase (EC 6.3.5.3); glutaminase (EC 3.5.1.2). Genes: purQ (NT26_1880, L0NFE5)
  N(2)-formyl-N(1)-(5-phospho-beta-D-ribosyl)glycinamide + L-glutamine + ATP + H2O = 2-formamido-N(1)-(5-O-phospho-beta-D-ribosyl)acetamidine + L-glutamate + ADP + phosphate + H(+) [RHEA:17129]
  L-glutamine + H2O = L-glutamate + NH4(+) [RHEA:15889]
Step 2 of 2: phosphoribosylformylglycinamidine cyclo-ligase (EC 6.3.3.1). Genes: purM (NT26_1167, L0NDJ7)
  2-formamido-N(1)-(5-O-phospho-beta-D-ribosyl)acetamidine + ATP = 5-amino-1-(5-phospho-beta-D-ribosyl)imidazole + ADP + phosphate + H(+) [RHEA:23032]

Sub-pathway: 5-amino-1-(5-phospho-D-ribosyl)imidazole-4-carboxylate from 5-amino-1-(5-phospho-D-ribosyl)imidazole (N5-CAIR route)
Step 1 of 2: 5-(carboxyamino)imidazole ribonucleotide synthase (EC 6.3.4.18). Genes: purK (NT26_2709, L0NH45)
  5-amino-1-(5-phospho-beta-D-ribosyl)imidazole + hydrogencarbonate + ATP = 5-carboxyamino-1-(5-phospho-D-ribosyl)imidazole + ADP + phosphate + 2 H(+) [RHEA:19317]
Step 2 of 2: 5-(carboxyamino)imidazole ribonucleotide mutase (EC 5.4.99.18). Genes: purE (NT26_2708, L0NJF7)
  5-carboxyamino-1-(5-phospho-D-ribosyl)imidazole + H(+) = 5-amino-1-(5-phospho-D-ribosyl)imidazole-4-carboxylate [RHEA:13193]

Sub-pathway: 5-amino-1-(5-phospho-D-ribosyl)imidazole-4-carboxamide from 5-amino-1-(5-phospho-D-ribosyl)imidazole-4-carboxylate
Step 1 of 2: phosphoribosylaminoimidazolesuccinocarboxamide synthase (EC 6.3.2.6). Genes: purC (NT26_1878, L0NH27), purC (NT26_3097, L0NIA6)
  5-amino-1-(5-phospho-D-ribosyl)imidazole-4-carboxylate + L-aspartate + ATP = (2S)-2-[5-amino-1-(5-phospho-beta-D-ribosyl)imidazole-4-carboxamido]succinate + ADP + phosphate + 2 H(+) [RHEA:22628]
Step 2 of 2: adenylosuccinate lyase (EC 4.3.2.2). Genes: purB (NT26_1875, L0NFD7)
  N(6)-(1,2-dicarboxyethyl)-AMP = fumarate + AMP [RHEA:16853]
  (2S)-2-[5-amino-1-(5-phospho-beta-D-ribosyl)imidazole-4-carboxamido]succinate = 5-amino-1-(5-phospho-beta-D-ribosyl)imidazole-4-carboxamide + fumarate [RHEA:23920]

Sub-pathway: formate from 10-formyl-5,6,7,8-tetrahydrofolate
Step 1 of 1: formyltetrahydrofolate deformylase (EC 3.5.1.10). Genes: purU (NT26_3105, L0NI92)
  (6R)-10-formyltetrahydrofolate + H2O = (6S)-5,6,7,8-tetrahydrofolate + formate + H(+) [RHEA:19833]

Pathway: IMP biosynthesis via de novo pathway (purine metabolism) in Pseudorhizobium banfieldiae.
